A KEGG organism pathway
Organism: Algirhabdus cladophorae (Prokaryotes > Bacteria > Alphaproteobacteria > Algirhabdus)
Genes are placed on KEGG's reference pathway by orthology. The organism may not use every step.
Only part of this genome's gene assignments is listed here.

## Reaction sequence 1 (genes listed for only part of it)
1. Malonyl-[acyl-carrier protein] => Malonyl-[acp] methyl ester. Reaction R09543.
2. Malonyl-[acp] methyl ester => 3-Ketoglutaryl-[acp] methyl ester. Malonyl-[acp] methyl ester + Malonyl-[acyl-carrier protein] <=> 3-Ketoglutaryl-[acp] methyl ester + CO2 + Acyl-carrier protein (R10115, EC 2.3.1.179, 2.3.1.41). Catalysed by 3-oxoacyl-[acyl-carrier-protein] synthase I: fabB (ACIRQ6_04415); 3-oxoacyl-[acyl-carrier-protein] synthase II: fabF (ACIRQ6_08835).
3. 3-Ketoglutaryl-[acp] methyl ester => 3-Hydroxyglutaryl-[acp] methyl ester. 3-Ketoglutaryl-[acp] methyl ester + NADPH + H+ <=> 3-Hydroxyglutaryl-[acp] methyl ester + NADP+ (R10116, EC 1.1.1.100). Catalysed by 3-oxoacyl-[acyl-carrier protein] reductase: fabG (ACIRQ6_08850).
4. 3-Hydroxyglutaryl-[acp] methyl ester => Enoylglutaryl-[acp] methyl ester. 3-Hydroxyglutaryl-[acp] methyl ester <=> Enoylglutaryl-[acp] methyl ester + H2O (R10117, EC 4.2.1.59). Catalysed by 3-hydroxyacyl-[acyl-carrier-protein] dehydratase: fabZ (ACIRQ6_07625).
5. Enoylglutaryl-[acp] methyl ester => Glutaryl-[acp] methyl ester. Enoylglutaryl-[acp] methyl ester + NADPH + H+ <=> Glutaryl-[acp] methyl ester + NADP+ (R10118, EC 1.3.1.10). Catalysed by enoyl-[acyl-carrier protein] reductase I: fabI (ACIRQ6_06185).
6. Glutaryl-[acp] methyl ester => 3-Ketopimeloyl-[acp] methyl ester. Glutaryl-[acp] methyl ester + Malonyl-[acyl-carrier protein] <=> 3-Ketopimeloyl-[acp] methyl ester + CO2 + Acyl-carrier protein (R10119, EC 2.3.1.179, 2.3.1.41). Catalysed by 3-oxoacyl-[acyl-carrier-protein] synthase I: fabB; 3-oxoacyl-[acyl-carrier-protein] synthase II: fabF.
7. 3-Ketopimeloyl-[acp] methyl ester => 3-Hydroxypimeloyl-[acp] methyl ester. 3-Ketopimeloyl-[acp] methyl ester + NADPH + H+ <=> 3-Hydroxypimeloyl-[acp] methyl ester + NADP+ (R10120, EC 1.1.1.100). Catalysed by 3-oxoacyl-[acyl-carrier protein] reductase: fabG.
8. 3-Hydroxypimeloyl-[acp] methyl ester => Enoylpimeloyl-[acp] methyl ester. 3-Hydroxypimeloyl-[acp] methyl ester <=> Enoylpimeloyl-[acp] methyl ester + H2O (R10121, EC 4.2.1.59). Catalysed by 3-hydroxyacyl-[acyl-carrier-protein] dehydratase: fabZ.
9. Enoylpimeloyl-[acp] methyl ester => Pimeloyl-[acyl-carrier protein] methyl ester. Enoylpimeloyl-[acp] methyl ester + NADPH + H+ <=> Pimeloyl-[acyl-carrier protein] methyl ester + NADP+ (R10122, EC 1.3.1.10). Catalysed by enoyl-[acyl-carrier protein] reductase I: fabI.
10. Pimeloyl-[acyl-carrier protein] methyl ester => Pimeloyl-[acyl-carrier protein]. Reaction R09725.

Name of this pathway: Biotin metabolism - Algirhabdus cladophorae
KEGG pathway acld00780
Class: Metabolism > Metabolism of cofactors and vitamins

Biotin (vitamin H or vitamin B7) is the essential cofactor of biotin-dependent carboxylases, such as pyruvate carboxylase and acetyl-CoA carboxylase. Mammals cannot synthesize biotin, while in bacteria, fungi, and plants it is synthesized from pimelate thioester through different pathways. In E. coli and many organisms, pimelate thioester is derived from malonyl-ACP. The pathway starts with the methylation to malonyl-ACP methyl ester, followed by the fatty acid chain elongation cycle to form pimeloyl-ACP methyl ester, which is then demethylated to form pimeloyl-ACP. Pimeloyl-ACP is converted to biotin through the final four steps in the biotin bicyclic ring assembly, which are conserved among biotin-producing organisms. In B. subtilis, biotin is derived from pimeloyl-ACP formed by oxidative cleavage of long-chain acyl-ACPs. Some bacteria synthesize biotin from pimeloyl-CoA derived from pimelate. Biotin is covalently attached to biotin-dependent carboxylase by biotin protein ligase, also known as holocarboxylase synthase in mammals, to form an active holocarboxylase. After degradation of the biotinylated carboxylase into biocytin, it is further degraded by biotinidase to release free biotin, which is recycled in holocarboxylase synthesis. Biotin is catabolized by beta-oxidation of the valeric acid side chain or oxidation of sulfur in the heterocyclic ring.
